Protein glycosylation in Thiohalobacter thiocyanaticus

Class: Protein modification. Proteins placed by automatic annotation (unreviewed entries).

Other members. Genes: FOKN1_0794 (A0A1Z4VNI7)
